Organism: Stappia taiwanensis. Proteins placed by automatic annotation (unreviewed entries).

Member: 3-hydroxyacyl-CoA dehydrogenase (EC 1.1.1.35). Genes: H1W37_10825 (A0A838XLF2), H1W37_01710 (A0A838XTN3), H1W37_12535 (A0A838XVH2)
  a (3S)-3-hydroxyacyl-CoA + NAD(+) = a 3-oxoacyl-CoA + NADH + H(+) [RHEA:22432]
Other members. Genes: H1W37_01740 (A0A838XG40)

Pathway: fatty acid beta-oxidation (lipid metabolism) in Stappia taiwanensis.
